# Acarbose and validamycin biosynthesis - Bifidobacterium pseudolongum
KEGG pathway bpsp00525
Organism: Bifidobacterium pseudolongum (Prokaryotes > Bacteria > Actinomycetota > Bifidobacterium)
Genes are placed on KEGG's reference pathway by orthology. The organism may not use every step.
Class: Metabolism > Biosynthesis of other secondary metabolites

Reactions:
* D-Glucose 1-phosphate => dTDP-glucose. dTTP + D-Glucose 1-phosphate <=> Diphosphate + dTDP-glucose (R02328, EC 2.7.7.24). Catalysed by glucose-1-phosphate thymidylyltransferase: AH67_07435.
* dTDP-glucose => dTDP-4-oxo-6-deoxy-D-glucose. dTDP-glucose <=> dTDP-4-oxo-6-deoxy-D-glucose + H2O (R06513, EC 4.2.1.46). Catalysed by dTDP-glucose 4,6-dehydratase: AH67_07445.
